Organism: Pseudomassariella vexata. Proteins placed by automatic annotation (unreviewed entries).

Sub-pathway: acetoacetyl-CoA from succinyl-CoA
Step 1 of 1: 3-oxoacid CoA-transferase (EC 2.8.3.5). Genes: BCR38DRAFT_487939 (A0A1Y2DNM7), BCR38DRAFT_107187 (A0A1Y2EGS1)
  a 3-oxo acid + succinyl-CoA = a 3-oxoacyl-CoA + succinate [RHEA:24564]

Pathway: succinyl-CoA degradation (ketone metabolism) in Pseudomassariella vexata.
